Organism: Mus musculus (translated from human by orthology)

Regulation collected from pathway and interaction resources:
1. Map2k5 (Dual specificity mitogen-activated protein kinase kinase 5) acts on [this gene product] [HINT, HPRD, IntAct, Lit-BM-17, PhosphoPoint; PMID 11073940, 24975362, 32707033, 33961781, 21988832, 19903815]
2. Pkn2 (Serine/threonine-protein kinase N2) acts on [this gene product] [HINT, HPRD, PhosphoPoint; PMID 10818102, 12640115]
3. Mapk8 acts on [this gene product] [HPRD, InnateDB, PhosphoPoint; PMID 10713157]
4. Stk38 (Serine/threonine-protein kinase 38) inhibits [this gene product] [SPIKE; PMID 17906693]
5. Wnk1 (Serine/threonine-protein kinase WNK1) activates [this gene product] [HPRD, NetPath, PhosphoPoint, Wang; PMID 14681216]
6. Signalling regulators without a cited paper, each activates [this gene product]: Map4k3, Map4k4, Pak2, Rap1a, Rap1b [Wang]; Ncoa1 [KEGG]; Pak1, Src [KEGG, Wang]
7. Binding partners, no direction known: [this gene product] [HINT, InnateDB, NetPath; PMID 11343802, 15001576, 17906693, 24975362, 9162092, 14636585]; Pibf1 [SPIKE; PMID 20936779]; Sfn [IntAct, SPIKE; PMID 15778465, 36931259]; Sh2d2a [HINT, HPRD, Lit-BM-17, NetPath, SPIKE; PMID 11073940, 12640115, 12070153]; Smyd3 [DIP, HINT; PMID 27066749, 26929412, 35819319]; Wnt2 [Cui2007, Wang]

Target: Map3k2
Identifier: G5E8L8